# dopa responsive dystonia pathway

Organism: Heterocephalus glaber
Source: Rat Genome Database Pathway Ontology annotations
Evidence codes: ISO sequence orthology

A condition resulting from alterations in the metabolism of tetrahydrobiopterin (BH4), an essential cofactor for the activity of many enzymes. Diet and supplements, such as administration of L-Dopa, may diminish the outcomes of the condition.

Genes annotated directly: ISO from SMPDB (6):
Dhfr, Gch1, Gchfr, Pts, Qdpr, Spr

Identifier: PW:0002105
Synonyms: dopa responsive dystonia disease pathway
Parent terms: is a dystonia pathway
